Organism: Longicatena caecimuris. Proteins placed by automatic annotation (unreviewed entries).

Sub-pathway: propanoate from L-threonine
Step 1 of 4: threonine ammonia-lyase (EC 4.3.1.19). Genes: EDD61_105108 (A0A4R3TKW5), EDD61_11133 (A0A4V2VK95)
  L-threonine = 2-oxobutanoate + NH4(+) [RHEA:22108]

Pathway: L-threonine degradation via propanoate pathway (amino-acid degradation) in Longicatena caecimuris.
